HYOU1: predicted functional interactions
Reactome functional interaction network. Organism: Homo sapiens.

HYOU1 has a predicted functional interaction (classifier score) with BET1 (0.90), CALR (0.88), CANX (0.91), CCT5 (0.91), DNAJA4 (0.92), DNAJB11 (0.96), DNAJB9 (0.92), DNAJC10 (0.94), DNAJC3 (0.93), EEF2 (0.93), ERGIC1 (0.88), GAK (0.89), HK2 (0.88), HSPA1A (0.92), HSPA4 (0.91), HSPA4L (0.89), HSPA5 (0.97), HSPA8 (0.92), HSPH1 (0.95), NTRK1 (0.88), OS9 (0.94), PDIA3 (0.89), PDIA4 (0.96), PDIA6 (0.89), PINK1 (0.88), SEL1L (0.93), VAPA (0.89), VCP (0.97).